Lipoprotein biosynthesis (N-acyl transfer) in Mycolicibacterium vaccae ATCC 25954

Class: Protein modification. Proteins placed by automatic annotation (unreviewed entries).

Member: apolipoprotein N-acyltransferase (EC 2.3.1.269). Genes: lnt (MVAC_19523, K0UJ42)
  N-terminal S-1,2-diacyl-sn-glyceryl-L-cysteinyl-[lipoprotein] + a glycerophospholipid = N-acyl-S-1,2-diacyl-sn-glyceryl-L-cysteinyl-[lipoprotein] + a 2-acyl-sn-glycero-3-phospholipid + H(+) [RHEA:48228]
